Organism: Avicennia marina
Source: MapMan bin assignment (PLAZA 5.0)

Genes assigned to this bin (8):
MSTRG.17076, MSTRG.18867, MSTRG.20620, MSTRG.2370, MSTRG.28105, MSTRG.4995, MSTRG.652, MSTRG.7845

MapMan bin: Protein modification > phosphorylation > protein serine/threonine phosphatase superfamily > PPP Fe-Zn-dependent phosphatase families > PP2A-class  phosphatase complexes > catalytic component C
Identifier: 18.4.25.1.2.5
Parent bin: Protein modification > phosphorylation > protein serine/threonine phosphatase superfamily > PPP Fe-Zn-dependent phosphatase families > PP2A-class  phosphatase complexes
